CDP-diacylglycerol biosynthesis in Arthrobacter alpinus

Class: Phospholipid metabolism. Proteins placed by automatic annotation (unreviewed entries).

Sub-pathway: CDP-diacylglycerol from sn-glycerol 3-phosphate
Step 3 of 3: phosphatidate cytidylyltransferase (EC 2.7.7.41). Genes: AOC05_03545 (A0A0M3UGZ2)
  a 1,2-diacyl-sn-glycero-3-phosphate + CTP + H(+) = a CDP-1,2-diacyl-sn-glycerol + diphosphate [RHEA:16229]
